Organism: Homo sapiens

Predicted complexes listed under this subunit:
1. SEMG1, KLK3, KLK2, [this subunit] [CFinder, Compleat]
2. SEMG1, [this subunit], MSS51, LINC02908, BHLHE23, MTIF3 [hu.MAP3]
3. NUPR1, SEMG1, [this subunit], MSS51, LINC02908, BHLHE23, MTIF3 [hu.MAP3]
4. LYZL6, SEMG1, [this subunit], SYT16, MSS51, LINC02908, OTOP1, MTIF3, SLC22A13 [hu.MAP3]
5. NUPR1, SEMG1, IFNW1, [this subunit], BST2, MSS51, LINC02908, MUSTN1, BHLHE23, MTIF3 [hu.MAP3]

Subunit: SEMG2